Organism: Debaryomyces hansenii CBS767. Proteins placed by automatic annotation (unreviewed entries).

Sub-pathway: N-acetyl-alpha-D-glucosamine 1-phosphate from alpha-D-glucosamine 6-phosphate (route I)
Step 1 of 2: glucosamine-phosphate N-acetyltransferase (EC 2.3.1.4). Genes: DEHA2B05126g (Q6BX84)
  D-glucosamine 6-phosphate + acetyl-CoA = N-acetyl-D-glucosamine 6-phosphate + CoA + H(+) [RHEA:10292]
Step 2 of 2: phosphoacetylglucosamine mutase (EC 5.4.2.3). Genes: DEHA2D04972g (Q6BSY8)
  N-acetyl-alpha-D-glucosamine 1-phosphate = N-acetyl-D-glucosamine 6-phosphate [RHEA:23804]

Sub-pathway: alpha-D-glucosamine 6-phosphate from D-fructose 6-phosphate
Step 1 of 1: glutamine--fructose-6-phosphate transaminase (isomerizing) (EC 2.6.1.16). Genes: DEHA2G02222g (Q6BJI2)
  D-fructose 6-phosphate + L-glutamine = D-glucosamine 6-phosphate + L-glutamate [RHEA:13237]

Pathway: UDP-N-acetyl-alpha-D-glucosamine biosynthesis (nucleotide-sugar biosynthesis) in Debaryomyces hansenii CBS767.
